Heme O biosynthesis in Ignatzschineria indica

Class: Porphyrin-containing compound metabolism. Proteins placed by automatic annotation (unreviewed entries).

Sub-pathway: heme O from protoheme
Step 1 of 1: heme o synthase (EC 2.5.1.141). Genes: cyoE (DC082_05835, A0A2U2APM0)
  heme b + (2E,6E)-farnesyl diphosphate + H2O = Fe(II)-heme o + diphosphate [RHEA:28070]
